Organism: Solanum lycopersicum
Source: MapMan bin assignment (PLAZA 5.0)

Genes assigned to this bin (1):
- LOC101256382 (DNA repair protein RAD50)

MapMan bin: DNA damage response > homologous recombination repair (HR) > DNA resection MRE11-RAD50-NBS1 (MRN) complex > component RAD50
Identifier: 14.3.3.2
Parent bin: DNA damage response > homologous recombination repair (HR) > DNA resection MRE11-RAD50-NBS1 (MRN) complex
